Pathway: Starch and sucrose metabolism - Methylobacterium durans
KEGG pathway mets00500
Organism: Methylobacterium durans (Prokaryotes > Bacteria > Alphaproteobacteria > Methylobacterium)
Derived from the reference map by orthology, which does not show that the pathway is active here.
Class: Metabolism > Carbohydrate metabolism

[Glycogen biosynthesis, glucose-1P => glycogen/starch (module M00854, complete in this genome)]
(1) D-Glucose 1-phosphate => UDP-glucose. UTP + D-Glucose 1-phosphate <=> Diphosphate + UDP-glucose (R00289, EC 2.7.7.9). Catalysed by UTP--glucose-1-phosphate uridylyltransferase: DK389_00185.
(2) UDP-glucose => Amylose. UDP-glucose + Amylose <=> UDP + Amylose (R00292, EC 2.4.1.11). Catalysed by glycogen synthase: DK389_31735.
(3) From the substrate of step 1: D-Glucose 1-phosphate => ADP-glucose. Reaction R00948. No gene is listed for this step.
(4) ADP-glucose => Amylose. Reaction R02421. No gene is listed for this step.
(5) Amylose <=> Starch (R02110, EC 2.4.1.18). Catalysed by 1,4-alpha-glucan branching enzyme: DK389_00320.

[Trehalose biosynthesis, D-glucose-1P => trehalose (module M00565, partly present)]
(1) D-Glucose 1-phosphate => ADP-glucose. Reaction R00948. No gene is listed for this step.
(2) ADP-glucose => Amylose. Reaction R02421. No gene is listed for this step.
(3) Amylose => Starch. Reaction R02110 (DK389_00320), as in step 5 of module M00854.
(4) Starch => Maltodextrin. Starch + n H2O <=> (n+1) Maltodextrin (R11261, EC 3.2.1.68). Catalysed by isoamylase: glgX (DK389_03725).
(5) Maltodextrin <=> 1-alpha-D-[(1->4)-alpha-D-Glucosyl](n-1)-alpha-D-glucopyranoside. Reaction R01824. No gene is listed for this step.
(6) 1-alpha-D-[(1->4)-alpha-D-Glucosyl](n-1)-alpha-D-glucopyranoside => alpha,alpha-Trehalose. 1-alpha-D-[(1->4)-alpha-D-Glucosyl](n-1)-alpha-D-glucopyranoside + H2O <=> alpha,alpha-Trehalose + Maltodextrin (R11256, EC 3.2.1.141). Catalysed by maltooligosyltrehalose trehalohydrolase: treZ (DK389_00340).

[Glycogen degradation, glycogen => glucose-6P (module M00855, partly present)]
(1) Starch => D-Glucose 1-phosphate. Starch + Orthophosphate <=> Amylose + D-Glucose 1-phosphate (R02111, EC 2.4.1.1). Catalysed by glycogen phosphorylase: DK389_00305.
(2) D-Glucose 1-phosphate <=> D-Glucose 6-phosphate (R08639, EC 5.4.2.2). Catalysed by phosphoglucomutase: DK389_07750; phosphomannomutase / phosphoglucomutase: DK389_31625.

[Further reactions]
D-Glucose => D-Glucose 6-phosphate. ATP + D-Glucose <=> ADP + D-Glucose 6-phosphate (R00299, EC 2.7.1.2). Catalysed by glucokinase: glk (DK389_23300), glk (DK389_21840).
alpha,alpha-Trehalose => D-Glucose + beta-D-Glucose 1-phosphate. alpha,alpha-Trehalose + Orthophosphate <=> D-Glucose + beta-D-Glucose 1-phosphate (R02727, EC 2.4.1.64). Catalysed by alpha,alpha-trehalose phosphorylase: DK389_23290.
D-Glucose 6-phosphate <=> D-Fructose 6-phosphate (R00771, EC 5.3.1.9). Catalysed by transaldolase / glucose-6-phosphate isomerase: tal (DK389_29755).
alpha-Maltose 1-phosphate => Amylose. alpha-Maltose 1-phosphate + Amylose(n) <=> Orthophosphate + Amylose(n+2) (R09994, EC 2.4.99.16). Catalysed by starch synthase (maltosyl-transferring): DK389_00330.
Cellulose => Cellodextrin. Cellulose + H2O <=> Cellulose + Cellodextrin (R11307, EC 3.2.1.4). Catalysed by endoglucanase: DK389_17905, DK389_16305.
Cellodextrin <=> Cellobiose (R11308, EC 3.2.1.4). Catalysed by endoglucanase: DK389_17905, DK389_16305.
Starch <=> Dextrin + Maltose (R02112, EC 3.2.1.1). Catalysed by maltose alpha-D-glucosyltransferase / alpha-amylase: DK389_20860, treS (DK389_00325).
Maltose => D-Glucose. Maltose + H2O <=> 2 D-Glucose (R00028, EC 3.2.1.20). Catalysed by alpha-glucosidase: DK389_00310.
Maltose <=> alpha,alpha-Trehalose (R01557, EC 5.4.99.16). Catalysed by maltose alpha-D-glucosyltransferase / alpha-amylase: DK389_20860, treS.
Maltodextrin => Maltose. Maltodextrin + H2O <=> Maltose (R11262, EC 3.2.1.1). Catalysed by maltose alpha-D-glucosyltransferase / alpha-amylase: DK389_20860, treS.
Sucrose => D-Glucose + D-Fructose. Sucrose + H2O <=> D-Fructose + D-Glucose (R00801, EC 3.2.1.20). Catalysed by alpha-glucosidase: DK389_00310.
D-Fructose => D-Fructose 6-phosphate. ATP + D-Fructose <=> ADP + D-Fructose 6-phosphate (R00760, EC 2.7.1.4). Catalysed by fructokinase: DK389_14615.
UDP-glucose => Cellulose. UDP-glucose + Cellulose <=> UDP + Cellulose (R02889, EC 2.4.1.12). Catalysed by cellulose synthase (UDP-forming): bcsA (DK389_16280), bcsA (DK389_23670).

[Modules complete in this genome]
Glycogen biosynthesis, glucose-1P => glycogen/starch (M00854)
